Fatty acid biosynthesis in Succiniclasticum ruminis DSM 9236

Class: Lipid metabolism. Proteins placed by automatic annotation (unreviewed entries).

Member: beta-ketoacyl-[acyl-carrier-protein] synthase III (EC 2.3.1.180); branched-chain beta-ketoacyl-[acyl-carrier-protein] synthase (EC 2.3.1.300). Genes: fabH (SAMN05216245_10458, A0A1I1ZP41)
  malonyl-[ACP] + acetyl-CoA + H(+) = 3-oxobutanoyl-[ACP] + CO2 + CoA [RHEA:12080]
  2-methylpropanoyl-CoA + malonyl-[ACP] + H(+) = 4-methyl-3-oxopentanoyl-[ACP] + CO2 + CoA [RHEA:42268]
  3-methylbutanoyl-CoA + malonyl-[ACP] + H(+) = 5-methyl-3-oxohexanoyl-[ACP] + CO2 + CoA [RHEA:42272]
  (2S)-2-methylbutanoyl-CoA + malonyl-[ACP] + H(+) = (4S)-4-methyl-3-oxohexanoyl-[ACP] + CO2 + CoA [RHEA:42276]
Member: 3-oxoacyl-[acyl-carrier-protein] reductase (EC 1.1.1.100). Genes: SAMN05216245_10460 (A0A1I1ZPA5)
  a (3R)-hydroxyacyl-[ACP] + NADP(+) = a 3-oxoacyl-[ACP] + NADPH + H(+) [RHEA:17397]
Member: beta-ketoacyl-[acyl-carrier-protein] synthase I (EC 2.3.1.41); beta-ketoacyl-[acyl-carrier-protein] synthase II (EC 2.3.1.179). Genes: SAMN05216245_10463 (A0A1I1ZPR0)
  a fatty acyl-[ACP] + malonyl-[ACP] + H(+) = a 3-oxoacyl-[ACP] + holo-[ACP] + CO2 [RHEA:22836]
  (9Z)-hexadecenoyl-[ACP] + malonyl-[ACP] + H(+) = 3-oxo-(11Z)-octadecenoyl-[ACP] + holo-[ACP] + CO2 [RHEA:55040]
Other members. Genes: acpP (SAMN05216245_10461, A0A1I1ZP05)
